Path2Models BMID000000140484: Arachidonic acid metabolism
Organism: Trichinella spiralis
2 reactions and 6 genes.
The model assigns no subsystems; reactions are grouped by the KEGG pathway of their KEGG reaction, so a group may be only a fragment of its pathway. Arrows are two-way because the pipeline did not curate directions.

reaction | equation | compartment | EC | gene rule | PMID
MNXR48431_i: Phosphatidylcholine 2-acylhydrolase | arachidonate + 1-acylglycerophosphocholine ⇌ a 1,2-diacyl-sn-glycero-3-phosphocholine + H2O | intracellular | 3.1.1.4 | Tsp_02794 or Tsp_02795 or Tsp_04416 or Tsp_08927 or Tsp_09737 | -
MNXR59551_i: (5-Glutamyl)-peptide:amino-acid 5-glutamyltransferase | H(+) + an L-amino acid + leukotriene C4 ⇌ 5-L-glutamyl amino acid + leukotriene D4 | intracellular | 2.3.2.2 | Tsp_01479 | -

Genes: Tsp_02794, Tsp_02795, Tsp_04416, Tsp_08927, Tsp_09737, Tsp_01479